# Nucleotide metabolism > pyrimidines > phosphotransfers

Organism: Spirodela polyrhiza
Source: MapMan bin assignment (MapMan store resource 545)

Nucleotide metabolism > pyrimidines > phosphotransfers > uridylate kinase (UMK) (2):
spipo1g0087800, spipo2g0044200

Nucleotide metabolism > pyrimidines > phosphotransfers > plastidial UMP kinase (PUMPKIN) (1):
- spipo7g0038100

Identifier: 6.2.3
Parent bin: Nucleotide metabolism > pyrimidines
Child terms with annotated genes: Nucleotide metabolism > pyrimidines > phosphotransfers > uridylate kinase (UMK) (2); Nucleotide metabolism > pyrimidines > phosphotransfers > plastidial UMP kinase (PUMPKIN) (1)
